A KEGG organism pathway
Organism: Minwuia sp. contig_746 (Prokaryotes > Bacteria > Alphaproteobacteria > Minwuia)
Derived from the reference map by orthology, which does not show that the pathway is active here.
Only part of this genome's gene assignments is listed here.

## Genes
* mraY (ACMVY4_09455): phospho-N-acetylmuramoyl-pentapeptide-transferase [K01000; EC 2.7.8.13]
* alr (ACMVY4_13055): alanine racemase [K01775; EC 5.1.1.1]
* murG (ACMVY4_09470): UDP-N-acetylglucosamine--N-acetylmuramyl-(pentapeptide) pyrophosphoryl-undecaprenol N-acetylglucosamine transferase [K02563; EC 2.4.1.227]

The pathway described above: Vancomycin resistance - Minwuia sp. contig_746
KEGG pathway minw01502
Class: Human Diseases > Drug resistance: antimicrobial

Vancomycin (VCM) is a glycopeptide antibiotic agent that inhibits the synthesis of peptidolgycan in the production of bacterial cell walls. It is active in most Gram-positive bacteria and acts by binding to the D-Ala-D-Ala C-terminus of pentapeptide, thus blocking the addition of subunits to the peptidoglycan backbone. The resistance to VCM was first described among enterococci in the late 1980s in Europe. Subsequently, vancomycin-resistant enteococci (VRE) have been observed in many countries. The genes encoding resistance are carried on plasmids that can tranfer themselves from cell to cell and on tranponsons that can jump from plamids to the chromosome. Up to now, at least six resistance operon types are characterized, namely VanA, VanB, VanC, VanD, VanE and VanG. The VanA and VanB operons are detected on plasmids or in the chromosome, whereas the rest are found in the chromosome. In addition, Streptomyces, which is non-pathogenic, non-glycopeptide-producing actinomycete, also shows high-level resistance to VCM. In Streptomyces, novel genes (vanK and vanJ) are characterized with no counterparts found in the resistance clusters of pathogenic bacteria. The expression of vancomycin resistance pathway is induced by the VanS-VanR two component system, and D-Ala-D-Lac or D-Ala-D-Ser dipsipeptides are formed in place of D-Ala-D-Ala dipeptide. Thus, VCM cannot bind to pentadepsipeptide[D-Lac] or pentadepsipeptide[D-Ser]. The D-Ala-D-Lac variation shows high levels of resistance to VCM, especially in VanA type, wheras the D-Ala-D-Ser variation shows low levels of resistance. The modified pepidoglycan can interact with cross-linking enzymes (PBPs), thus cell wall is successfully formed.
